A KEGG organism pathway
Organism: Oryctolagus cuniculus (rabbit) (Eukaryotes > Animals > Mammals > Lagomorpha)
Genes are placed on KEGG's reference pathway by orthology. The organism may not use every step.

Interactions and regulation (reference wiring, genes placed by orthology):
- Key: -> activation, -| inhibition, => induced expression, =| repressed expression, --- binding, -+- dissociation, ..> indirect effect, -/- lost interaction, ... state change.
- Saccharin sodium anhydrous/Acesulfame potassium (NF)/Cyclamate -> TAS1R2
- TAS1R2 -> GNAT3/GNB3/GNG13
- GNAT3/GNB3/GNG13 -> PLCB1 group (PLCB1, PLCB2, PLCB4, PLCB3); PDE1B/PDE1A/PDE1C
- PLCB1 group -> D-myo-Inositol 1,4,5-trisphosphate
- D-myo-Inositol 1,4,5-trisphosphate -> ITPR3
- Sucrose/D-Fructose/D-Glucose -> TAS1R2
- D-Phenylalanine/D-Alanine/D-Serine -> TAS1R2
- ADCY4/ADCY6/ADCY8 -> 3',5'-Cyclic AMP
- 3',5'-Cyclic AMP -> PRKACA/PRKACB
- SCN2A/SCN9A/100349657 [SCN3A] -> CALHM1
- GMP -> GRM1/GRM4; TAS1R1
- TAS1R1 -> GNAT3/GNB3/GNG13
- IMP -> GRM1/GRM4; TAS1R1
- L-Glutamate -> GRM1/GRM4; TAS1R1
- Acetylcholine -> CHRM3
- CHRM3 -> CALHM1 (indirect effect)
- ATP -> P2RX2; P2RX3; P2RY1; P2RY4
- Hydrochloric acid -> the complex of PKD2L1 + PKD1L3
- Citrate -> the complex of PKD2L1 + PKD1L3
- (S)-Malate -> the complex of PKD2L1 + PKD1L3
- PKD1L3 --- PKD2L1
- 4-Aminobutanoate -> GABBR2/GABBR1; GABRA2 group (GABRA2, GABRA4, GABRA5, GABRA3, GABRA6, GABRA1)
- Serotonin -> HTR1A group (HTR1A, HTR1B, HTR1D, HTR1F, HTR1E)
- Serotonin -> HTR3B group (HTR3B, HTR3A, 100350832 [HTR3], 100358891 [HTR3]) (binding/association)

Genes:
- ENTPD2 (127487024): adenosinetriphosphatase [K01509; EC 3.6.1.-]
- CHRM3 (100355313): cholinergic receptor muscarinic 3 [K04131]
- HTR1A (100008780): 5-hydroxytryptamine receptor 1A [K04153]
- HTR1B (100009594): 5-hydroxytryptamine receptor 1B [K04153]
- HTR1D (100328964): 5-hydroxytryptamine receptor 1D [K04153]
- HTR1F (100345520): 5-hydroxytryptamine receptor 1F [K04153]
- HTR1E (100358620): 5-hydroxytryptamine receptor 1E [K04153]
- P2RY1 (100353792): purinergic receptor P2Y1 [K04270]
- P2RY4 (100345884): pyrimidinergic receptor P2Y4 [K04271]
- CACNA1A (100009265): calcium voltage-gated channel subunit alpha1 [K04344]
- PRKACA (100008815): protein kinase cAMP-activated catalytic subunit alpha [K04345; EC 2.7.11.11]
- PRKACB (100342212): protein kinase cAMP-activated catalytic subunit beta [K04345; EC 2.7.11.11]
- GNG13 (127489712): guanine nucleotide-binding protein G(I)/G(S)/G(O) subunit gamma-13 [K04547]
- GRM1 (100356201): glutamate metabotropic receptor 1 [K04603]
- GRM4 (100347907): glutamate metabotropic receptor 4 [K04607]
- GABBR2 (100346845): gamma-aminobutyric acid type [K04615]
- GABBR1 (100353026): gamma-aminobutyric acid type [K04615]
- TAS1R1 (100353695): taste receptor type 1 member 1 isoform X1 [K04624]
- TAS1R2 (103350312): taste receptor type 1 member 2 [K04625]
- HTR3B (100008789): 5-hydroxytryptamine receptor 3B isoform X2 [K04819]
- HTR3A (100009570): 5-hydroxytryptamine receptor 3A [K04819]
- 100350832: 5-hydroxytryptamine receptor 3C-like [K04819]
- 100358891: LOW QUALITY PROTEIN: 5-hydroxytryptamine receptor 3C-like [K04819]
- SCNN1A (100009488): amiloride-sensitive sodium channel subunit alpha [K04824]
- SCNN1B (100009564): amiloride-sensitive sodium channel subunit beta [K04825]
- SCNN1G (100008850): amiloride-sensitive sodium channel subunit gamma [K04827]
- ASIC2 (100343085): acid-sensing ion channel 2 isoform X1 [K04828]
- SCN2A (100351658): sodium channel protein type 2 subunit alpha isoform X3 [K04834]
- 100349657: sodium channel protein type 3 subunit alpha isoform X1 [K04836]
- SCN9A (100009210): sodium channel protein type 9 subunit alpha [K04841]
- CACNA1C (100101555): calcium voltage-gated channel subunit alpha1 [K04850]
- KCNK5 (100009446): potassium channel subfamily K member 5 [K04916]
- HCN4 (100009452): hyperpolarization activated cyclic nucleotide gated potassium channel 4 [K04957]
- ITPR3 (100008939): inositol 1,4,5-trisphosphate receptor type 3 [K04960]
- PKD1L3 (100344981): polycystic kidney disease protein 1-like 3 isoform X1 [K04989]
- PKD2L1 (100356650): polycystic kidney disease 2-like 1 protein isoform X1 [K04990]
- GABRA2 (100339376): gamma-aminobutyric acid receptor subunit alpha-2 isoform X1 [K05175]
- GABRA4 (100339882): gamma-aminobutyric acid type [K05175]
- GABRA5 (100340943): gamma-aminobutyric acid type [K05175]
- GABRA3 (100349107): gamma-aminobutyric acid type [K05175]
- GABRA6 (100356785): gamma-aminobutyric acid type [K05175]
- GABRA1 (100357047): gamma-aminobutyric acid type [K05175]
- P2RX2 (100356670): purinergic receptor P2X 2 [K05216]
- P2RX3 (100348378): purinergic receptor P2X 3 [K05217]
- PLCB1 (100341512): phospholipase [K05858; EC 3.1.4.11]
- PLCB2 (100348672): phospholipase [K05858; EC 3.1.4.11]
- PLCB4 (100350395): phospholipase [K05858; EC 3.1.4.11]
- PLCB3 (103347536): 1-phosphatidylinositol 4,5-bisphosphate phosphodiesterase beta-3 [K05858; EC 3.1.4.11]
- GNB3 (100346625): G protein subunit beta 3 [K07825]
- ADCY4 (100346742): adenylate cyclase 4 [K08044; EC 4.6.1.1]
- ADCY6 (100354934): adenylate cyclase 6 [K08046; EC 4.6.1.1]
- ADCY8 (100337882): adenylate cyclase 8 [K08048; EC 4.6.1.1]
- 100338230: taste receptor type 2 member 143-like [K08474]
- TAS2R40 (100338980): taste receptor type 2 member 40 [K08474]
- TAS2R16 (100340061): taste receptor type 2 member 16 [K08474]
- TAS2R1 (100340495): taste receptor type 2 member 1 [K08474]
- 100342614: taste receptor type 2 member 19-like [K08474]
- 100343687: taste receptor type 2 member 14-like [K08474]
- TAS2R13 (100343939): taste receptor type 2 member 13 [K08474]
- 100346501: taste receptor type 2 member 42 [K08474]
- 100347021: taste receptor type 2 member 19-like [K08474]
- 100347537: taste receptor type 2 member 19-like [K08474]
- 100347787: putative taste receptor type 2 member 33 [K08474]
- 100348034: taste receptor type 2 member 31-like [K08474]
- 100348279: putative taste receptor type 2 member 33 [K08474]
- 100348529: taste receptor type 2 member 14-like [K08474]
- 100349038: taste receptor type 2 member 14-like [K08474]
- 100349290: taste receptor type 2 member 14-like [K08474]
- TAS2R10 (100350050): taste receptor type 2 member 10 [K08474]
- 100350299: taste receptor type 2 member 9 [K08474]
- 100350536: LOW QUALITY PROTEIN: taste receptor type 2 member 7 [K08474]
- TAS2R3 (100356928): taste receptor type 2 member 3 [K08474]
- TAS2R4 (100357441): taste receptor type 2 member 4 [K08474]
- TAS2R38 (100358214): LOW QUALITY PROTEIN: taste receptor type 2 member 38 [K08474]
- TAS2R41 (103348636): taste receptor type 2 member 41 [K08474]
- TAS2R60 (103348637): taste receptor type 2 member 60 [K08474]
- PDE1B (100341084): phosphodiesterase 1B [K13755; EC 3.1.4.17]
- PDE1A (100346878): phosphodiesterase 1A [K13755; EC 3.1.4.17]
- PDE1C (100347155): phosphodiesterase 1C [K13755; EC 3.1.4.17]
- GNAT3 (100338138): guanine nucleotide-binding protein G(t) subunit alpha-3 isoform X1 [K19729]
- CALHM1 (100349950): calcium homeostasis modulator protein 1 [K19738]

This pathway is Taste transduction - Oryctolagus cuniculus (rabbit).
KEGG pathway ocu04742
Class: Organismal Systems > Sensory system

Five basic tastes are recognized by humans and most other animals - bitter, sweet, sour, salty and umami. In vertebrates, taste stimuli are detected by taste receptor cells (TRCs). At least three distinct cell types are found in mammalian taste buds : type I cells, type II cells, and type III cells. Type I cells express epithelial sodium channel (ENaC) and are considered to be the major mediator of perception of low salt. In type II cells, transduction of bitter, sweet and umami is mediated by a canonical PLC-beta/IP3-signaling cascade, which culminates in the opening of the TRPM5 ion channel. This produces a depolarization that may allow CALMH1 channels to open and release ATP, which serves as a neurotransmitter to activate closely associated nerve afferents expressing P2X2, P2X3 receptors and adjacent type III cells expressing P2Y4 receptors. Type II taste cells also secrete acetylcholine (ACh) that appears to stimulate muscarinic receptors, specifically M3, on the same or neighboring Type II cells. This muscarinic feedback augments taste-evoked release of ATP. In type III cells, sour taste is initiated when protons enter through apically located proton-selective ion channels: polycystic kidney disease 2-like 1 protein (PKD2L1) and polycystic kidney disease 1-like 3 protein (PKD1L3) channels. Weak acids may also activate sour cells by penetrating the cell membrane and leading to closure of resting K+ channels and membrane depolarization. Further, voltage-gated Ca2+ channels are activated and release vesicular serotonin (5-HT), norepinephrine (NE) and gamma-aminobutyric acid (GABA). 5-HT and GABA provide negative paracrine feedback onto receptor cells by activating 5-HT1A and GABAA, GABAB receptors, respectively. 5-HT also functions as a transmitter between presynaptic cells and the sensory afferent.
